Glycerophospholipid metabolism in Enterobacter cloacae ERR2221114 (part 1 of 2)
Subsystem of AGORA2 Enterobacter cloacae ERR2221114, a genome-scale metabolic model of Enterobacter cloacae ERR2221114, version 2.01. It holds 190 reactions and 29 genes.

1. 14-methyl-hexa-decanoyl-ACP[acyl-carrier-protein] transferase, EC 2.3.1.180
   14-methyl-hexa-decanoyl-ACP + Coenzyme A ⇌ acyl carrier protein + fa12coa,Anteiso-C17:0 CoA Anteisoheptadecanoyl-CoA  (cytosol)
   Genes: ERR2221114.contigs.RAST.CDS.633 or ERR2221114.contigs.RAST.CDS.3246 or ERR2221114.contigs.RAST.CDS.3239 or ERR2221114.contigs.RAST.CDS.1271

2. 2-methylbutanoyl-CoA[acyl-carrier-protein] transferase, EC 2.3.1.180
   2-methylbutanoyl-CoA(4-) + acyl carrier protein ⇌ 2-methylbutanoyl-ACP,2-methylbutyryl-ACP + Coenzyme A  (cytosol)
   Genes: ERR2221114.contigs.RAST.CDS.1271 or ERR2221114.contigs.RAST.CDS.3239 or ERR2221114.contigs.RAST.CDS.3246 or ERR2221114.contigs.RAST.CDS.633

3. 12-methyl-tetra-decanoyl-ACP[acyl-carrier-protein] transferase, EC 2.3.1.180
   12-methyl-tetra-decanoyl-ACP + Coenzyme A ⇌ acyl carrier protein + fa4coa,Anteiso-C15:0 CoA Anteisopentadecanoyl-CoA  (cytosol)
   Genes: ERR2221114.contigs.RAST.CDS.1271 or ERR2221114.contigs.RAST.CDS.3239 or ERR2221114.contigs.RAST.CDS.3246 or ERR2221114.contigs.RAST.CDS.633

4. 2-methylpropionyl-CoA[acyl-carrier-protein] transferase, EC 2.3.1.180
   acyl carrier protein + isobutyryl-CoA(4-) ⇌ 2-methylpropionyl-ACP,isobutyryl-ACP + Coenzyme A  (cytosol)
   Genes: ERR2221114.contigs.RAST.CDS.633 or ERR2221114.contigs.RAST.CDS.3246 or ERR2221114.contigs.RAST.CDS.3239 or ERR2221114.contigs.RAST.CDS.1271

5. 14-methyl-pentadecanoyl-ACP[acyl-carrier-protein] transferase, EC 2.3.1.180
   14-methyl-pentadecanoyl-ACP + Coenzyme A ⇌ acyl carrier protein + fa6coa,Iso-C16:0 CoA Isohexadecanoyl-CoA  (cytosol)
   Genes: ERR2221114.contigs.RAST.CDS.633 or ERR2221114.contigs.RAST.CDS.3246 or ERR2221114.contigs.RAST.CDS.3239 or ERR2221114.contigs.RAST.CDS.1271

6. 15-methyl-hexa-decanoyl-ACP[acyl-carrier-protein] transferase, EC 2.3.1.180
   15-methyl-hexa-decanoyl-ACP + Coenzyme A ⇌ acyl carrier protein + fa11coa, Iso-C17:0 CoA Isoheptadecanoyl-CoA  (cytosol)
   Genes: ERR2221114.contigs.RAST.CDS.3246 or ERR2221114.contigs.RAST.CDS.633 or ERR2221114.contigs.RAST.CDS.1271 or ERR2221114.contigs.RAST.CDS.3239

7. 13-methyl-tetra-decanoyl-ACP[acyl-carrier-protein] transferase, EC 2.3.1.180
   13-methyl-tetra-decanoyl-ACP + Coenzyme A ⇌ acyl carrier protein + fa3coa,Iso-C15:0 CoA Isopentadecanoyl-CoA  (cytosol)
   Genes: ERR2221114.contigs.RAST.CDS.3246 or ERR2221114.contigs.RAST.CDS.633 or ERR2221114.contigs.RAST.CDS.1271 or ERR2221114.contigs.RAST.CDS.3239

8. 12-methyl-tridecanoyl-ACP[acyl-carrier-protein] transferase, EC 2.3.1.180
   12-methyl-tridecanoyl-ACP + Coenzyme A ⇌ acyl carrier protein + fa1coa,Iso-C14:0 CoA Isotetradecanoyl-CoA  (cytosol)
   Genes: ERR2221114.contigs.RAST.CDS.1271 or ERR2221114.contigs.RAST.CDS.3239 or ERR2221114.contigs.RAST.CDS.3246 or ERR2221114.contigs.RAST.CDS.633

9. 3-methylbutanoyl-CoA[acyl-carrier-protein] transferase, EC 2.3.1.180
   acyl carrier protein + Isovaleryl-CoA ⇌ 3-methylbutanoyl-ACP,isovaleryl-ACP + Coenzyme A  (cytosol)
   Genes: ERR2221114.contigs.RAST.CDS.633 or ERR2221114.contigs.RAST.CDS.3246 or ERR2221114.contigs.RAST.CDS.3239 or ERR2221114.contigs.RAST.CDS.1271

10. hexadecanoyl-ACP[acyl-carrier-protein] transferase, EC 2.3.1.180
   Coenzyme A + Palmitoyl-ACP (n-C16:0ACP) ⇌ acyl carrier protein + Palmitoyl-CoA (n-C16:0CoA)  (cytosol)
   Genes: ERR2221114.contigs.RAST.CDS.3239 or ERR2221114.contigs.RAST.CDS.1271 or ERR2221114.contigs.RAST.CDS.633 or ERR2221114.contigs.RAST.CDS.3246

11. stearyl-ACP[acyl-carrier-protein] transferase, EC 2.3.1.180
   Coenzyme A + Octadecanoyl-ACP (n-C18:0ACP) ⇌ acyl carrier protein + Stearoyl-CoA (n-C18:0CoA)  (cytosol)
   Genes: ERR2221114.contigs.RAST.CDS.633 or ERR2221114.contigs.RAST.CDS.3246 or ERR2221114.contigs.RAST.CDS.3239 or ERR2221114.contigs.RAST.CDS.1271

12. tetradecanoyl-ACP[acyl-carrier-protein] transferase, EC 2.3.1.180
   Coenzyme A + Myristoyl-ACP (n-C14:0ACP) ⇌ acyl carrier protein + Tetradecanoyl-CoA (n-C14:0CoA)  (cytosol)
   Genes: ERR2221114.contigs.RAST.CDS.633 or ERR2221114.contigs.RAST.CDS.3246 or ERR2221114.contigs.RAST.CDS.3239 or ERR2221114.contigs.RAST.CDS.1271

13. myristoyl-1-acylglycerol-3-phosphate O-acyltransferase, EC 2.3.1.51
   1-tetradecanoyl-sn-glycerol 3-phosphate + Tetradecanoyl-CoA (n-C14:0CoA) → Coenzyme A + 1,2-ditetradecanoyl-sn-glycerol 3-phosphate  (cytosol)
   Genes: ERR2221114.contigs.RAST.CDS.4395

14. CDP-diacylglycerol synthetase (n-C14:0), EC 2.7.7.41
   CTP + proton + 1,2-ditetradecanoyl-sn-glycerol 3-phosphate → CDP-1,2-ditetradecanoylglycerol + Diphosphate  (cytosol)
   Genes: ERR2221114.contigs.RAST.CDS.257

15. CDP-Diacylglycerol pyrophostatase (n-C14:0), EC 3.6.1.26
   CDP-1,2-ditetradecanoylglycerol + Water → CMP + 2 proton + 1,2-ditetradecanoyl-sn-glycerol 3-phosphate  (cytosol)
   Genes: ERR2221114.contigs.RAST.CDS.2896

16. Phosphatidylglycerol synthase (n-C14:0), EC 2.7.8.5
   CDP-1,2-ditetradecanoylglycerol + Glycerol 3-phosphate → CMP + proton + Phosphatidylglycerophosphate (ditetradecanoyl, n-C14:0)  (cytosol)
   Genes: ERR2221114.contigs.RAST.CDS.4189

17. phosphatidylglycerol phosphate phosphatase (n-C14:0), EC 3.1.3.27
   Water + Phosphatidylglycerophosphate (ditetradecanoyl, n-C14:0) → Phosphatidylglycerol (ditetradecanoyl, n-C14:0) + hydrogenphosphate  (cytosol)
   Genes: ERR2221114.contigs.RAST.CDS.915

18. myristoyl-cardiolipin synthase, EC 2.7.8.-
   2 Phosphatidylglycerol (ditetradecanoyl, n-C14:0) ⇌ cardiolipin (tetratetradecanoyl, n-C14:0) + Glycerol  (cytosol)
   Genes: ERR2221114.contigs.RAST.CDS.4040 or ERR2221114.contigs.RAST.CDS.876

19. palmitoyl-cardiolipin synthase, EC 2.7.8.-
   2 Phosphatidylglycerol (dihexadecanoyl, n-C16:0) ⇌ cardiolipin (tetrahexadecanoyl, n-C16:0) + Glycerol  (cytosol)
   Genes: ERR2221114.contigs.RAST.CDS.4040 or ERR2221114.contigs.RAST.CDS.876

20. stearoyl-cardiolipin synthase, EC 2.7.8.-
   2 Phosphatidylglycerol (dioctadecanoyl, n-C18:0) ⇌ cardiolipin (tetraoctadecanoyl, n-C18:0) + Glycerol  (cytosol)
   Genes: ERR2221114.contigs.RAST.CDS.876 or ERR2221114.contigs.RAST.CDS.4040

21. anteisopentadecanoyl-cardiolipin synthase, EC 2.7.8.-
   2 Phosphatidylglycerol (12-methyl-tetradecanoyl, anteiso-C15) ⇌ cardiolipin (12-methyl-tetradecanoyl, anteiso-C15) + Glycerol  (cytosol)
   Genes: ERR2221114.contigs.RAST.CDS.876 or ERR2221114.contigs.RAST.CDS.4040

22. anteisoheptadecanoyl-cardiolipin synthase, EC 2.7.8.-
   2 Phosphatidylglycerol (14-methyl-hexadecanoyl, anteiso-C17) ⇌ cardiolipin (14-methyl-hexadecanoyl, anteiso-C17) + Glycerol  (cytosol)
   Genes: ERR2221114.contigs.RAST.CDS.876 or ERR2221114.contigs.RAST.CDS.4040

23. isotetradecanoyl-cardiolipin synthase, EC 2.7.8.-
   2 Phosphatidylglycerol (12-methyltridecanoyl, iso-C14) ⇌ cardiolipin (12-methyl-tridecanoyl, iso-C14) + Glycerol  (cytosol)
   Genes: ERR2221114.contigs.RAST.CDS.876 or ERR2221114.contigs.RAST.CDS.4040

24. isopentadecanoyl-cardiolipin synthase, EC 2.7.8.-
   2 Phosphatidylglycerol (13-methyltetradecanoyl, iso-C15) ⇌ cardiolipin (13-methyl-tetradecanoyl, iso-C15) + Glycerol  (cytosol)
   Genes: ERR2221114.contigs.RAST.CDS.4040 or ERR2221114.contigs.RAST.CDS.876

25. isohexadecanoyl-cardiolipin synthase, EC 2.7.8.-
   2 Phosphatidylglycerol (14-methylpentadecanoyl, iso-C16) ⇌ cardiolipin (14-methyl-pentadecanoyl, iso-C16) + Glycerol  (cytosol)
   Genes: ERR2221114.contigs.RAST.CDS.4040 or ERR2221114.contigs.RAST.CDS.876

26. isoheptadecanoyl-cardiolipin synthase, EC 2.7.8.-
   2 Phosphatidylglycerol (15-methyl-hexadecanoyl, iso-C17) ⇌ cardiolipin (15-methyl-hexadecanoyl, iso-C17) + Glycerol  (cytosol)
   Genes: ERR2221114.contigs.RAST.CDS.876 or ERR2221114.contigs.RAST.CDS.4040

27. Glycerol dehydrogenase, EC 1.1.1.6
   Glycerol + Nicotinamide adenine dinucleotide → glycerone + proton + Nicotinamide adenine dinucleotide - reduced  (cytosol)
   Genes: ERR2221114.contigs.RAST.CDS.2919 or ERR2221114.contigs.RAST.CDS.2872

28. dihydroxyacetone kinase, EC 2.7.1.29
   ATP + glycerone → ADP + Dihydroxyacetone phosphate + proton  (cytosol)
   Genes: ERR2221114.contigs.RAST.CDS.1905

29. Alkaline Phosphatase, EC 3.1.3.1
   Dihydroxyacetone phosphate + Water → glycerone + hydrogenphosphate  (cytosol)
   Genes: ERR2221114.contigs.RAST.CDS.3155

30. Glycerol-3-Phosphate Dehydrogenase (NAD), EC 1.1.1.94
   Glycerol 3-phosphate + Nicotinamide adenine dinucleotide ⇌ Dihydroxyacetone phosphate + proton + Nicotinamide adenine dinucleotide - reduced  (cytosol)
   Genes: ERR2221114.contigs.RAST.CDS.1098

31. Glycerol Kinase, EC 2.7.1.30
   ATP + Glycerol → ADP + Glycerol 3-phosphate + proton  (cytosol)
   Genes: ERR2221114.contigs.RAST.CDS.2889

32. glycerol-3-phosphate acyltransferase (C12:0), EC 2.3.1.15
   Dodecanoyl-ACP (n-C12:0ACP) + Glycerol 3-phosphate → 1-acyl-sn-glycerol 3-phosphate(2-) + acyl carrier protein  (cytosol)
   Genes: ERR2221114.contigs.RAST.CDS.715 or (ERR2221114.contigs.RAST.CDS.1744 and ERR2221114.contigs.RAST.CDS.1273)

33. 1-tetradecanoyl-sn-glycerol 3-phosphate O-acyltransferase (n-C12:0), EC 2.3.1.51
   1-acyl-sn-glycerol 3-phosphate(2-) + Dodecanoyl-ACP (n-C12:0ACP) → acyl carrier protein + 1,2-didodecanoyl-sn-glycerol 3-phosphate  (cytosol)
   Genes: ERR2221114.contigs.RAST.CDS.4395

34. CDP-diacylglycerol synthetase (n-C12:0), EC 2.7.7.41
   CTP + proton + 1,2-didodecanoyl-sn-glycerol 3-phosphate → CDP-1,2-didodecanoylglycerol + Diphosphate  (cytosol)
   Genes: ERR2221114.contigs.RAST.CDS.257

35. CDP-Diacylglycerol pyrophostatase (n-C12:0), EC 3.6.1.26
   CDP-1,2-didodecanoylglycerol + Water → CMP + 2 proton + 1,2-didodecanoyl-sn-glycerol 3-phosphate  (cytosol)
   Genes: ERR2221114.contigs.RAST.CDS.2896

36. Phosphatidylglycerol synthase (n-C12:0), EC 2.7.8.5
   CDP-1,2-didodecanoylglycerol + Glycerol 3-phosphate → CMP + proton + Phosphatidylglycerophosphate (didodecanoyl, n-C12:0)  (cytosol)
   Genes: ERR2221114.contigs.RAST.CDS.4189

37. phosphatidylglycerol phosphate phosphatase (n-C14:0), EC 3.1.3.27
   Water + Phosphatidylglycerophosphate (didodecanoyl, n-C12:0) → Phosphatidylglycerol (didodecanoyl, n-C12:0) + hydrogenphosphate  (cytosol)
   Genes: ERR2221114.contigs.RAST.CDS.915

38. Phosphatidylserine syntase (n-C12:0), EC 2.7.8.8
   CDP-1,2-didodecanoylglycerol + L-serine → CMP + proton + phosphatidylserine (didodecanoyl, n-C12:0)  (cytosol)
   Genes: ERR2221114.contigs.RAST.CDS.3921

39. Phosphatidylserine decarboxylase (n-C12:0), EC 4.1.1.65
   proton + phosphatidylserine (didodecanoyl, n-C12:0) → Carbon dioxide + phosphatidylethanolamine (didodecanoyl, n-C12:0)  (cytosol)
   Genes: ERR2221114.contigs.RAST.CDS.229

40. Lysophospholipase L1 (2-acylglycerophosphotidate, n-C12:0), EC 3.1.1.5
   1-acyl-sn-glycerol 3-phosphate(2-) + Water → laurate + Glycerol 3-phosphate + proton  (cytosol)
   Genes: ERR2221114.contigs.RAST.CDS.1137

41. glycerol-3-phosphate acyltransferase (C14:0), EC 2.3.1.15
   Glycerol 3-phosphate + Myristoyl-ACP (n-C14:0ACP) → 1-tetradecanoyl-sn-glycerol 3-phosphate + acyl carrier protein  (cytosol)
   Genes: ERR2221114.contigs.RAST.CDS.715 or (ERR2221114.contigs.RAST.CDS.1273 and ERR2221114.contigs.RAST.CDS.1744)

42. 1-tetradecanoyl-sn-glycerol 3-phosphate O-acyltransferase (n-C14:0), EC 2.3.1.51
   1-tetradecanoyl-sn-glycerol 3-phosphate + Myristoyl-ACP (n-C14:0ACP) → acyl carrier protein + 1,2-ditetradecanoyl-sn-glycerol 3-phosphate  (cytosol)
   Genes: ERR2221114.contigs.RAST.CDS.4395

43. Lysophospholipase L1 (2-acylglycerophosphotidate, n-C14:0), EC 3.1.1.5
   1-tetradecanoyl-sn-glycerol 3-phosphate + Water → Glycerol 3-phosphate + proton + tetradecanoate (n-C14:0)  (cytosol)
   Genes: ERR2221114.contigs.RAST.CDS.1137

44. glycerol-3-phosphate acyltransferase (C14:1), EC 2.3.1.15
   Glycerol 3-phosphate + cis-tetradec-7-enoyl-[acyl-carrier protein] (n-C14:1) → 1-tetradec-7-enoyl-sn-glycerol 3-phosphate + acyl carrier protein  (cytosol)
   Genes: ERR2221114.contigs.RAST.CDS.715 or (ERR2221114.contigs.RAST.CDS.1273 and ERR2221114.contigs.RAST.CDS.1744)

45. 1-tetradec-7-enoyl-sn-glycerol 3-phosphate O-acyltransferase (n-C14:1), EC 2.3.1.51
   1-tetradec-7-enoyl-sn-glycerol 3-phosphate + cis-tetradec-7-enoyl-[acyl-carrier protein] (n-C14:1) → acyl carrier protein + 1,2-ditetradec-7-enoyl-sn-glycerol 3-phosphate  (cytosol)
   Genes: ERR2221114.contigs.RAST.CDS.4395

46. CDP-diacylglycerol synthetase (n-C14:1), EC 2.7.7.41
   CTP + proton + 1,2-ditetradec-7-enoyl-sn-glycerol 3-phosphate → CDP-1,2-ditetradec-7-enoylglycerol + Diphosphate  (cytosol)
   Genes: ERR2221114.contigs.RAST.CDS.257

47. CDP-Diacylglycerol pyrophostatase (n-C14:1), EC 3.6.1.26
   CDP-1,2-ditetradec-7-enoylglycerol + Water → CMP + 2 proton + 1,2-ditetradec-7-enoyl-sn-glycerol 3-phosphate  (cytosol)
   Genes: ERR2221114.contigs.RAST.CDS.2896

48. Phosphatidylglycerol synthase (n-C14:1), EC 2.7.8.5
   CDP-1,2-ditetradec-7-enoylglycerol + Glycerol 3-phosphate → CMP + proton + Phosphatidylglycerophosphate (ditetradec-7-enoyl, n-C14:1)  (cytosol)
   Genes: ERR2221114.contigs.RAST.CDS.4189

49. phosphatidylglycerol phosphate phosphatase (n-C14:1), EC 3.1.3.27
   Water + Phosphatidylglycerophosphate (ditetradec-7-enoyl, n-C14:1) → Phosphatidylglycerol (ditetradec-7-enoyl, n-C14:1) + hydrogenphosphate  (cytosol)
   Genes: ERR2221114.contigs.RAST.CDS.915

50. Phosphatidylserine syntase (n-C14:1), EC 2.7.8.8
   CDP-1,2-ditetradec-7-enoylglycerol + L-serine → CMP + proton + phosphatidylserine (ditetradec-7-enoyl, n-C14:1)  (cytosol)
   Genes: ERR2221114.contigs.RAST.CDS.3921

51. Phosphatidylserine decarboxylase (n-C14:1), EC 4.1.1.65
   proton + phosphatidylserine (ditetradec-7-enoyl, n-C14:1) → Carbon dioxide + phosphatidylethanolamine (ditetradec-7-enoyl, n-C14:1)  (cytosol)
   Genes: ERR2221114.contigs.RAST.CDS.229

52. Lysophospholipase L1 (2-acylglycerophosphotidate, n-C14:1), EC 3.1.1.5
   1-tetradec-7-enoyl-sn-glycerol 3-phosphate + Water → Glycerol 3-phosphate + proton + tetradecenoate (n-C14:1)  (cytosol)
   Genes: ERR2221114.contigs.RAST.CDS.1137

53. glycerol-3-phosphate acyltransferase (C16:0), EC 2.3.1.15
   Glycerol 3-phosphate + Palmitoyl-ACP (n-C16:0ACP) → 1-hexadecanoyl-sn-glycerol 3-phosphate + acyl carrier protein  (cytosol)
   Genes: ERR2221114.contigs.RAST.CDS.715 or (ERR2221114.contigs.RAST.CDS.1273 and ERR2221114.contigs.RAST.CDS.1744)

54. palmitoyl-1-acylglycerol-3-phosphate O-acyltransferase, EC 2.3.1.51
   1-hexadecanoyl-sn-glycerol 3-phosphate + Palmitoyl-CoA (n-C16:0CoA) → Coenzyme A + 1,2-dihexadecanoyl-sn-glycerol 3-phosphate  (cytosol)
   Genes: ERR2221114.contigs.RAST.CDS.4395

55. CDP-diacylglycerol synthetase (n-C16:0), EC 2.7.7.41
   CTP + proton + 1,2-dihexadecanoyl-sn-glycerol 3-phosphate → CDP-1,2-dihexadecanoylglycerol + Diphosphate  (cytosol)
   Genes: ERR2221114.contigs.RAST.CDS.257

56. CDP-Diacylglycerol pyrophostatase (n-C16:0), EC 3.6.1.26
   CDP-1,2-dihexadecanoylglycerol + Water → CMP + 2 proton + 1,2-dihexadecanoyl-sn-glycerol 3-phosphate  (cytosol)
   Genes: ERR2221114.contigs.RAST.CDS.2896

57. Phosphatidylglycerol synthase (n-C16:0), EC 2.7.8.5
   CDP-1,2-dihexadecanoylglycerol + Glycerol 3-phosphate → CMP + proton + Phosphatidylglycerophosphate (dihexadecanoyl, n-C16:0)  (cytosol)
   Genes: ERR2221114.contigs.RAST.CDS.4189

58. phosphatidylglycerol phosphate phosphatase (n-C16:0), EC 3.1.3.27
   Water + Phosphatidylglycerophosphate (dihexadecanoyl, n-C16:0) → Phosphatidylglycerol (dihexadecanoyl, n-C16:0) + hydrogenphosphate  (cytosol)
   Genes: ERR2221114.contigs.RAST.CDS.915

59. Phosphatidylserine syntase (n-C16:0), EC 2.7.8.8
   CDP-1,2-dihexadecanoylglycerol + L-serine → CMP + proton + phosphatidylserine (dihexadecanoyl, n-C16:0)  (cytosol)
   Genes: ERR2221114.contigs.RAST.CDS.3921

60. Phosphatidylserine decarboxylase (n-C16:0), EC 4.1.1.65
   proton + phosphatidylserine (dihexadecanoyl, n-C16:0) → Carbon dioxide + phosphatidylethanolamine (dihexadecanoyl, n-C16:0)  (cytosol)
   Genes: ERR2221114.contigs.RAST.CDS.229

61. 1-hexadecanoyl-sn-glycerol 3-phosphate O-acyltransferase (n-C16:0), EC 2.3.1.51
   1-hexadecanoyl-sn-glycerol 3-phosphate + Palmitoyl-ACP (n-C16:0ACP) → acyl carrier protein + 1,2-dihexadecanoyl-sn-glycerol 3-phosphate  (cytosol)
   Genes: ERR2221114.contigs.RAST.CDS.4395

62. Lysophospholipase L1 (2-acylglycerophosphotidate, n-C16:0), EC 3.1.1.5
   1-hexadecanoyl-sn-glycerol 3-phosphate + Water → Glycerol 3-phosphate + proton + Hexadecanoate (n-C16:0)  (cytosol)
   Genes: ERR2221114.contigs.RAST.CDS.1137

63. glycerol-3-phosphate acyltransferase (C16:1), EC 2.3.1.15
   Glycerol 3-phosphate + cis-hexadec-9-enoyl-[acyl-carrier protein] (n-C16:1) → 1-hexadec-9-enoyl-sn-glycerol 3-phosphate + acyl carrier protein  (cytosol)
   Genes: ERR2221114.contigs.RAST.CDS.715 or (ERR2221114.contigs.RAST.CDS.1273 and ERR2221114.contigs.RAST.CDS.1744)

64. 1-hexadec-7-enoyl-sn-glycerol 3-phosphate O-acyltransferase (n-C16:1), EC 2.3.1.51
   1-hexadec-9-enoyl-sn-glycerol 3-phosphate + cis-hexadec-9-enoyl-[acyl-carrier protein] (n-C16:1) → acyl carrier protein + 1,2-dihexadec-9-enoyl-sn-glycerol 3-phosphate  (cytosol)
   Genes: ERR2221114.contigs.RAST.CDS.4395

65. CDP-diacylglycerol synthetase (n-C16:1), EC 2.7.7.41
   CTP + proton + 1,2-dihexadec-9-enoyl-sn-glycerol 3-phosphate → CDP-1,2-dihexadec-9-enoylglycerol + Diphosphate  (cytosol)
   Genes: ERR2221114.contigs.RAST.CDS.257

66. CDP-Diacylglycerol pyrophostatase (n-C16:1), EC 3.6.1.26
   CDP-1,2-dihexadec-9-enoylglycerol + Water → CMP + 2 proton + 1,2-dihexadec-9-enoyl-sn-glycerol 3-phosphate  (cytosol)
   Genes: ERR2221114.contigs.RAST.CDS.2896

67. Phosphatidylglycerol synthase (n-C16:1), EC 2.7.8.5
   CDP-1,2-dihexadec-9-enoylglycerol + Glycerol 3-phosphate → CMP + proton + Phosphatidylglycerophosphate (dihexadec-9-enoyl, n-C16:1)  (cytosol)
   Genes: ERR2221114.contigs.RAST.CDS.4189

68. phosphatidylglycerol phosphate phosphatase (n-C16:1), EC 3.1.3.27
   Water + Phosphatidylglycerophosphate (dihexadec-9-enoyl, n-C16:1) → Phosphatidylglycerol (dihexadec-9-enoyl, n-C16:1) + hydrogenphosphate  (cytosol)
   Genes: ERR2221114.contigs.RAST.CDS.915

69. Phosphatidylserine syntase (n-C16:1), EC 2.7.8.8
   CDP-1,2-dihexadec-9-enoylglycerol + L-serine → CMP + proton + phosphatidylserine (dihexadec-9-enoyl, n-C16:1)  (cytosol)
   Genes: ERR2221114.contigs.RAST.CDS.3921

70. Phosphatidylserine decarboxylase (n-C16:1), EC 4.1.1.65
   proton + phosphatidylserine (dihexadec-9-enoyl, n-C16:1) → Carbon dioxide + phosphatidylethanolamine (dihexadec-9enoyl, n-C16:1)  (cytosol)
   Genes: ERR2221114.contigs.RAST.CDS.229

71. Lysophospholipase L1 (2-acylglycerophosphotidate, n-C16:1), EC 3.1.1.5
   1-hexadec-9-enoyl-sn-glycerol 3-phosphate + Water → Glycerol 3-phosphate + proton + Hexadecenoate (n-C16:1)  (cytosol)
   Genes: ERR2221114.contigs.RAST.CDS.1137

72. glycerol-3-phosphate acyltransferase (C18:0), EC 2.3.1.15
   Glycerol 3-phosphate + Octadecanoyl-ACP (n-C18:0ACP) → 1-octadecanoyl-sn-glycerol 3-phosphate + acyl carrier protein  (cytosol)
   Genes: ERR2221114.contigs.RAST.CDS.715 or (ERR2221114.contigs.RAST.CDS.1273 and ERR2221114.contigs.RAST.CDS.1744)

73. stearoyl-1-acylglycerol-3-phosphate O-acyltransferase, EC 2.3.1.51
   1-octadecanoyl-sn-glycerol 3-phosphate + Stearoyl-CoA (n-C18:0CoA) → Coenzyme A + 1,2-dioctadecanoyl-sn-glycerol 3-phosphate  (cytosol)
   Genes: ERR2221114.contigs.RAST.CDS.4395

74. CDP-diacylglycerol synthetase (n-C18:0), EC 2.7.7.41
   CTP + proton + 1,2-dioctadecanoyl-sn-glycerol 3-phosphate → CDP-1,2-dioctadecanoylglycerol + Diphosphate  (cytosol)
   Genes: ERR2221114.contigs.RAST.CDS.257

75. CDP-Diacylglycerol pyrophostatase (n-C18:0), EC 3.6.1.26
   CDP-1,2-dioctadecanoylglycerol + Water → CMP + 2 proton + 1,2-dioctadecanoyl-sn-glycerol 3-phosphate  (cytosol)
   Genes: ERR2221114.contigs.RAST.CDS.2896

76. Phosphatidylglycerol synthase (n-C18:0), EC 2.7.8.5
   CDP-1,2-dioctadecanoylglycerol + Glycerol 3-phosphate → CMP + proton + Phosphatidylglycerophosphate (dioctadecanoyl, n-C18:0)  (cytosol)
   Genes: ERR2221114.contigs.RAST.CDS.4189

77. phosphatidylglycerol phosphate phosphatase (n-C18:0), EC 3.1.3.27
   Water + Phosphatidylglycerophosphate (dioctadecanoyl, n-C18:0) → Phosphatidylglycerol (dioctadecanoyl, n-C18:0) + hydrogenphosphate  (cytosol)
   Genes: ERR2221114.contigs.RAST.CDS.915

78. Phosphatidylserine syntase (n-C18:0), EC 2.7.8.8
   CDP-1,2-dioctadecanoylglycerol + L-serine → CMP + proton + phosphatidylserine (dioctadecanoyl, n-C18:0)  (cytosol)
   Genes: ERR2221114.contigs.RAST.CDS.3921

79. Phosphatidylserine decarboxylase (n-C18:0), EC 4.1.1.65
   proton + phosphatidylserine (dioctadecanoyl, n-C18:0) → Carbon dioxide + phosphatidylethanolamine (dioctadecanoyl, n-C18:0)  (cytosol)
   Genes: ERR2221114.contigs.RAST.CDS.229

80. 1-octadecanoyl-sn-glycerol 3-phosphate O-acyltransferase (n-C18:0), EC 2.3.1.51
   1-octadecanoyl-sn-glycerol 3-phosphate + Octadecanoyl-ACP (n-C18:0ACP) → acyl carrier protein + 1,2-dioctadecanoyl-sn-glycerol 3-phosphate  (cytosol)
   Genes: ERR2221114.contigs.RAST.CDS.4395

81. Lysophospholipase L1 (2-acylglycerophosphotidate, n-C18:0), EC 3.1.1.5
   1-octadecanoyl-sn-glycerol 3-phosphate + Water → Glycerol 3-phosphate + proton + octadecanoate (n-C18:0)  (cytosol)
   Genes: ERR2221114.contigs.RAST.CDS.1137

82. glycerol-3-phosphate acyltransferase (C18:1), EC 2.3.1.15
   Glycerol 3-phosphate + cis-octadec-11-enoyl-[acyl-carrier protein] (n-C18:1) → 1-octadec-11-enoyl-sn-glycerol 3-phosphate + acyl carrier protein  (cytosol)
   Genes: ERR2221114.contigs.RAST.CDS.715 or (ERR2221114.contigs.RAST.CDS.1744 and ERR2221114.contigs.RAST.CDS.1273)

83. 1-octadec-7-enoyl-sn-glycerol 3-phosphate O-acyltransferase (n-C18:1), EC 2.3.1.51
   1-octadec-11-enoyl-sn-glycerol 3-phosphate + cis-octadec-11-enoyl-[acyl-carrier protein] (n-C18:1) → acyl carrier protein + 1,2-dioctadec-11-enoyl-sn-glycerol 3-phosphate  (cytosol)
   Genes: ERR2221114.contigs.RAST.CDS.4395

84. CDP-diacylglycerol synthetase (n-C18:1), EC 2.7.7.41
   CTP + proton + 1,2-dioctadec-11-enoyl-sn-glycerol 3-phosphate → CDP-1,2-dioctadec-11-enoylglycerol + Diphosphate  (cytosol)
   Genes: ERR2221114.contigs.RAST.CDS.257

85. CDP-Diacylglycerol pyrophostatase (n-C18:1), EC 3.6.1.26
   CDP-1,2-dioctadec-11-enoylglycerol + Water → CMP + 2 proton + 1,2-dioctadec-11-enoyl-sn-glycerol 3-phosphate  (cytosol)
   Genes: ERR2221114.contigs.RAST.CDS.2896

86. Phosphatidylglycerol synthase (n-C18:1), EC 2.7.8.5
   CDP-1,2-dioctadec-11-enoylglycerol + Glycerol 3-phosphate → CMP + proton + Phosphatidylglycerophosphate (dioctadec-11-enoyl, n-C18:1)  (cytosol)
   Genes: ERR2221114.contigs.RAST.CDS.4189

87. phosphatidylglycerol phosphate phosphatase (n-C18:1), EC 3.1.3.27
   Water + Phosphatidylglycerophosphate (dioctadec-11-enoyl, n-C18:1) → Phosphatidylglycerol (dioctadec-11-enoyl, n-C18:1) + hydrogenphosphate  (cytosol)
   Genes: ERR2221114.contigs.RAST.CDS.915

88. Phosphatidylserine syntase (n-C18:1), EC 2.7.8.8
   CDP-1,2-dioctadec-11-enoylglycerol + L-serine → CMP + proton + phosphatidylserine (dioctadec-11-enoyl, n-C18:1)  (cytosol)
   Genes: ERR2221114.contigs.RAST.CDS.3921

89. Phosphatidylserine decarboxylase (n-C18:1), EC 4.1.1.65
   proton + phosphatidylserine (dioctadec-11-enoyl, n-C18:1) → Carbon dioxide + phosphatidylethanolamine (dioctadec-11-enoyl, n-C18:1)  (cytosol)
   Genes: ERR2221114.contigs.RAST.CDS.229

90. Lysophospholipase L1 (2-acylglycerophosphotidate, n-C18:1), EC 3.1.1.5
   1-octadec-11-enoyl-sn-glycerol 3-phosphate + Water → Glycerol 3-phosphate + proton + octadecenoate (n-C18:1)  (cytosol)
   Genes: ERR2221114.contigs.RAST.CDS.1137

91. anteisopentadecanoyl-glycerol-3-phosphate O-acyltransferase, EC 2.3.1.15
   fa4coa,Anteiso-C15:0 CoA Anteisopentadecanoyl-CoA + Glycerol 3-phosphate + proton → 1-anteisopentadecanoyl-sn-glycerol 3-phosphate (12-methyl-tetradecanoyl, anteiso-C15) + Coenzyme A  (cytosol)
   Genes: ERR2221114.contigs.RAST.CDS.715 or (ERR2221114.contigs.RAST.CDS.1273 and ERR2221114.contigs.RAST.CDS.1744)

92. anteisopentadecanoyl-1-acylglycerol-3-phosphate O-acyltransferase, EC 2.3.1.51
   1-anteisopentadecanoyl-sn-glycerol 3-phosphate (12-methyl-tetradecanoyl, anteiso-C15) + fa4coa,Anteiso-C15:0 CoA Anteisopentadecanoyl-CoA → Coenzyme A + proton + 1,2-dianteisopentadecanoyl-sn-glycerol 3-phosphate (12-methyl-tetradecanoyl, anteiso-C15)  (cytosol)
   Genes: ERR2221114.contigs.RAST.CDS.4395

93. anteisopentadecanoyl-phosphatidate cytidylyltransferase, EC 2.7.7.41
   CTP + proton + 1,2-dianteisopentadecanoyl-sn-glycerol 3-phosphate (12-methyl-tetradecanoyl, anteiso-C15) → CDP-1,2-dianteisopentadecanoylglycerol (12-methyl-tetradecanoyl, anteiso-C15) + Diphosphate  (cytosol)
   Genes: ERR2221114.contigs.RAST.CDS.257

94. anteisopentadecanoyl-CDPdiacylglycerolsn-glycerol-3-phosphate 3-phosphatidyltransferase, EC 2.7.8.5
   CDP-1,2-dianteisopentadecanoylglycerol (12-methyl-tetradecanoyl, anteiso-C15) + Glycerol 3-phosphate → CMP + proton + Phosphatidylglycerophosphate (12-methyl-tetradecanoyl, anteiso-C15)  (cytosol)
   Genes: ERR2221114.contigs.RAST.CDS.4189

95. anteisopentadecanoyl-Phosphatidylglycerophosphate phosphohydrolase, EC 3.1.3.27
   Water + Phosphatidylglycerophosphate (12-methyl-tetradecanoyl, anteiso-C15) → Phosphatidylglycerol (12-methyl-tetradecanoyl, anteiso-C15) + hydrogenphosphate  (cytosol)
   Genes: ERR2221114.contigs.RAST.CDS.915

96. anteisopentadecanoyl-CDPdiacylglycerol-serine O-phosphatidyltransferase, EC 2.7.8.8
   CDP-1,2-dianteisopentadecanoylglycerol (12-methyl-tetradecanoyl, anteiso-C15) + L-serine → CMP + proton + Phosphatidylserine (12-methyl-tetradecanoyl, anteiso-C15)  (cytosol)
   Genes: ERR2221114.contigs.RAST.CDS.3921

97. anteisopentadecanoyl-phosphatidylserine decarboxylase, EC 4.1.1.65
   proton + Phosphatidylserine (12-methyl-tetradecanoyl, anteiso-C15) → Carbon dioxide + Phosphatidylethanolamine (12-methyl-tetradecanoyl, anteiso-C15)  (cytosol)
   Genes: ERR2221114.contigs.RAST.CDS.229